A KEGG organism pathway
Organism: Aggregatibacter sp. oral taxon 513 (Prokaryotes > Bacteria > other Gammaproteobacteria > Aggregatibacter)
Derived from the reference map by orthology, which does not show that the pathway is active here.

## Reactions
* Propanoyl phosphate <=> Propanoyl-CoA. Propanoyl-CoA + Orthophosphate <=> Propanoyl phosphate + CoA (R00921, EC 2.3.1.8). Catalysed by phosphate acetyltransferase: pta (J5A60_04155).
* 2-Oxobutanoate <=> Propanoyl-CoA. 2-Oxobutanoate + CoA <=> Propanoyl-CoA + Formate (R06987, EC 2.3.1.54). Catalysed by formate C-acetyltransferase: pflB (J5A60_07145).
* Enzyme N6-(dihydrolipoyl)lysine => Enzyme N6-(lipoyl)lysine. Enzyme N6-(dihydrolipoyl)lysine + NAD+ <=> Enzyme N6-(lipoyl)lysine + NADH + H+ (R07618, EC 1.8.1.4). Catalysed by dihydrolipoyl dehydrogenase: lpdA (J5A60_04035).
* Propanoate <=> Propanoyl phosphate. ATP + Propanoate <=> ADP + Propanoyl phosphate (R01353, EC 2.7.2.1). Catalysed by acetate kinase: J5A60_04160.
* Acetyl-CoA => Malonyl-CoA. ATP + Acetyl-CoA + HCO3- <=> ADP + Orthophosphate + Malonyl-CoA (R00742, EC 6.4.1.2). Catalysed by acetyl-CoA carboxylase, biotin carboxylase subunit: accC (J5A60_01890); acetyl-CoA carboxylase carboxyl transferase subunit alpha: accA (J5A60_05770); acetyl-CoA carboxylase carboxyl transferase subunit beta: accD (J5A60_04360); acetyl-CoA carboxylase biotin carboxyl carrier protein: J5A60_01885.
* Succinate <=> Succinyl-CoA. ATP + Succinate + CoA <=> ADP + Orthophosphate + Succinyl-CoA (R00405, EC 6.2.1.5). Catalysed by succinyl-CoA synthetase alpha subunit: sucD (J5A60_03125); succinyl-CoA synthetase beta subunit: sucC (J5A60_03120).
* Glycerone phosphate => Methylglyoxal. Glycerone phosphate <=> Methylglyoxal + Orthophosphate (R01016, EC 4.2.3.3). Catalysed by methylglyoxal synthase: mgsA (J5A60_03150).

Name of this pathway: Propanoate metabolism - Aggregatibacter sp. oral taxon 513
KEGG pathway agj00640
Class: Metabolism > Carbohydrate metabolism
